TRNA-queuosine biosynthesis in Planococcus versutus

Class: tRNA modification. Proteins placed by automatic annotation (unreviewed entries).

Member: tRNA-guanosine(34) preQ1 transglycosylase (EC 2.4.2.29). Genes: tgt (I858_000830, A0A1B1RXF1)
  7-aminomethyl-7-carbaguanine + guanosine(34) in tRNA = 7-aminomethyl-7-carbaguanosine(34) in tRNA + guanine [RHEA:24104]
Member: S-adenosylmethionine:tRNA ribosyltransferase-isomerase (EC 2.4.99.17). Genes: queA (I858_000835, A0A1B1RXG2)
  7-aminomethyl-7-carbaguanosine(34) in tRNA + S-adenosyl-L-methionine = epoxyqueuosine(34) in tRNA + adenine + L-methionine + 2 H(+) [RHEA:32155]
